Organism: Oryza sativa ssp. japonica
Source: MapMan bin assignment (PLAZA 5.0)

Genes assigned to this bin (3):
- LOC4332712 (thioredoxin-like 1-2, chloroplastic)
- LOC4338057 (thioredoxin-like 2, chloroplastic)
- LOC4344321 (thioredoxin-like 1-1, chloroplastic)

MapMan bin: Redox homeostasis > thiol-based redox regulation > thioredoxin activities > atypical thioredoxin (ACHT)
Identifier: 10.4.3.5
Parent bin: Redox homeostasis > thiol-based redox regulation > thioredoxin activities
